Pathway: Riboflavin metabolism - Pseudomonas salmasensis
KEGG pathway psam00740
Organism: Pseudomonas salmasensis (Prokaryotes > Bacteria > other Gammaproteobacteria > Pseudomonas)
Projected from a reference pathway through KEGG orthologs, so not all of it need apply to this organism.
Only part of this genome's gene assignments is listed here.
Class: Metabolism > Metabolism of cofactors and vitamins

Riboflavin biosynthesis, plants and bacteria, GTP => riboflavin/FMN/FAD (module M00125, complete in this genome):
Step 1: GTP => 2,5-Diamino-6-(5-phospho-D-ribosylamino)pyrimidin-4(3H)-one. GTP + 4 H2O <=> Formate + 2,5-Diamino-6-(5-phospho-D-ribosylamino)pyrimidin-4(3H)-one + 2 Orthophosphate (R00425, EC 3.5.4.25). Catalysed by GTP cyclohydrolase II: ribA (HU731_012435); 3,4-dihydroxy 2-butanone 4-phosphate synthase / GTP cyclohydrolase II: HU731_012460.
Step 2: 2,5-Diamino-6-(5-phospho-D-ribosylamino)pyrimidin-4(3H)-one => 5-Amino-6-(5'-phosphoribosylamino)uracil. 2,5-Diamino-6-(5-phospho-D-ribosylamino)pyrimidin-4(3H)-one + H2O <=> 5-Amino-6-(5'-phosphoribosylamino)uracil + Ammonia (R03459, EC 3.5.4.26). Catalysed by diaminohydroxyphosphoribosylaminopyrimidine deaminase / 5-amino-6-(5-phosphoribosylamino)uracil reductase: ribD (HU731_012470).
Step 3: 5-Amino-6-(5'-phosphoribosylamino)uracil => 5-Amino-6-(5'-phospho-D-ribitylamino)uracil. 5-Amino-6-(5'-phospho-D-ribitylamino)uracil + NADP+ <=> 5-Amino-6-(5'-phosphoribosylamino)uracil + NADPH + H+ (R03458, EC 1.1.1.193). Catalysed by diaminohydroxyphosphoribosylaminopyrimidine deaminase / 5-amino-6-(5-phosphoribosylamino)uracil reductase: ribD.
Step 4: 5-Amino-6-(5'-phospho-D-ribitylamino)uracil => 5-Amino-6-(1-D-ribitylamino)uracil. 5-Amino-6-(5'-phospho-D-ribitylamino)uracil + H2O <=> 5-Amino-6-(1-D-ribitylamino)uracil + Orthophosphate (R07280, EC 3.1.3.104). Catalysed by FMN hydrolase / 5-amino-6-(5-phospho-D-ribitylamino)uracil phosphatase: HU731_015045.
Step 5: New starting compound: D-Ribulose 5-phosphate => L-3,4-Dihydroxybutan-2-one 4-phosphate. D-Ribulose 5-phosphate <=> L-3,4-Dihydroxybutan-2-one 4-phosphate + Formate (R07281, EC 4.1.99.12). Catalysed by 3,4-dihydroxy 2-butanone 4-phosphate synthase / GTP cyclohydrolase II: HU731_012460.
Step 6: 5-Amino-6-(1-D-ribitylamino)uracil + L-3,4-Dihydroxybutan-2-one 4-phosphate => 6,7-Dimethyl-8-(D-ribityl)lumazine. 5-Amino-6-(1-D-ribitylamino)uracil + L-3,4-Dihydroxybutan-2-one 4-phosphate <=> 6,7-Dimethyl-8-(D-ribityl)lumazine + 2 H2O + Orthophosphate (R04457, EC 2.5.1.78). Catalysed by 6,7-dimethyl-8-ribityllumazine synthase: HU731_008930, ribE (HU731_012455).
Step 7: 6,7-Dimethyl-8-(D-ribityl)lumazine => Riboflavin. 2 6,7-Dimethyl-8-(D-ribityl)lumazine <=> Riboflavin + 5-Amino-6-(1-D-ribitylamino)uracil (R00066, EC 2.5.1.9). Catalysed by riboflavin synthase: HU731_012465.
Step 8: Riboflavin => FMN. ATP + Riboflavin <=> ADP + FMN (R00549, EC 2.7.1.26). Catalysed by riboflavin kinase / FMN adenylyltransferase: ribF (HU731_019890).
Step 9: FMN => FAD. ATP + FMN <=> Diphosphate + FAD (R00161, EC 2.7.7.2). Catalysed by riboflavin kinase / FMN adenylyltransferase: ribF.

Further reactions:
* FMN => Riboflavin. FMN + H2O <=> Riboflavin + Orthophosphate (R00548, EC 3.1.3.102). Catalysed by FMN hydrolase / 5-amino-6-(5-phospho-D-ribitylamino)uracil phosphatase: HU731_015045.
* FMN => Reduced FMN. Reduced FMN + NAD+ <=> FMN + NADH + H+ (R05705, EC 1.5.1.36). Catalysed by flavin reductase (NADH): HU731_027165.
* Reduced FMN => Dimethylbenzimidazole. Reduced FMN + Oxygen <=> Dimethylbenzimidazole + D-Erythrose 4-phosphate + H2O (R09083, EC 1.13.11.79). Catalysed by 5,6-dimethylbenzimidazole synthase: bluB (HU731_007525).
* Dimethylallyl phosphate + Reduced FMN => Prenylated FMNH2. Dimethylallyl phosphate + Reduced FMN <=> Prenylated FMNH2 + Orthophosphate (R11225, EC 2.5.1.129). Catalysed by flavin prenyltransferase: ubiX (HU731_012255).
* FMN => Reduced FMN. Reduced FMN + NADP+ <=> FMN + NADPH + H+ (R05706, EC 1.5.1.38). Catalysed by FMN reductase: ssuE (HU731_014640).
* Riboflavin => Reduced riboflavin. Reduced riboflavin + NAD+ <=> Riboflavin + NADH + H+ (R09750, EC 1.5.1.36). Catalysed by flavin reductase (NADH): HU731_027165.
* FAD => FADH2. FADH2 + NAD+ <=> FAD + NADH + H+ (R09748, EC 1.5.1.36). Catalysed by flavin reductase (NADH): HU731_027165.
* Dimethylallyl diphosphate => Dimethylallyl phosphate. Dimethylallyl diphosphate + H2O <=> Dimethylallyl phosphate + Orthophosphate (R12896, EC 3.6.1.-). Catalysed by ADP-ribose diphosphatase: HU731_018495.

Modules complete in this genome:
* Riboflavin biosynthesis, plants and bacteria, GTP => riboflavin/FMN/FAD (M00125)
